A KEGG organism pathway
Organism: Paenalkalicoccus suaedae (Prokaryotes > Bacteria > Bacilli > Paenalkalicoccus)
Projected from a reference pathway through KEGG orthologs, so not all of it need apply to this organism.

Reactions
2-(1,2-Epoxy-1,2-dihydrophenyl)acetyl-CoA <=> 2-Oxepin-2(3H)-ylideneacetyl-CoA (R09837, EC 5.3.3.18). Catalysed by 2-(1,2-epoxy-1,2-dihydrophenyl)acetyl-CoA isomerase: FLK61_40265.
3-Oxo-5,6-dehydrosuberyl-CoA => 5-Carboxy-2-pentenoyl-CoA. 3-Oxo-5,6-dehydrosuberyl-CoA + CoA <=> 5-Carboxy-2-pentenoyl-CoA + Acetyl-CoA (R09839, EC 2.3.1.223). Catalysed by 2-(1,2-epoxy-1,2-dihydrophenyl)acetyl-CoA isomerase: FLK61_40265.
(3S)-3-Hydroxyadipyl-CoA => 3-Oxoadipyl-CoA. (3S)-3-Hydroxyadipyl-CoA + NAD+ <=> 3-Oxoadipyl-CoA + NADH + H+ (R06941, EC 1.1.1.157). Catalysed by 3-hydroxybutyryl-CoA dehydrogenase: FLK61_39995.
Phenylpyruvate <=> L-Phenylalanine. L-Phenylalanine + 2-Oxoglutarate <=> Phenylpyruvate + L-Glutamate (R00694, EC 2.6.1.1, 2.6.1.9). Catalysed by aspartate aminotransferase: FLK61_30910; histidinol-phosphate aminotransferase: FLK61_30775.
L-Phenylalanine => 2-Phenylacetamide. L-Phenylalanine + Oxygen <=> 2-Phenylacetamide + CO2 (R00698, EC 1.11.1.21). Catalysed by catalase-peroxidase: katG (FLK61_24390).
Phenethylamine <=> Phenylacetaldehyde. Phenethylamine + Oxygen + H2O <=> Phenylacetaldehyde + Ammonia + Hydrogen peroxide (R02613, EC 1.4.3.4). Catalysed by monoamine oxidase: FLK61_36255.
L-Phenylalanine => L-Tyrosine. Tetrahydrobiopterin + L-Phenylalanine + Oxygen <=> Dihydrobiopterin + L-Tyrosine + H2O (R01795, EC 1.14.16.1). Catalysed by phenylalanine-4-hydroxylase: FLK61_36410.

The pathway described above: Phenylalanine metabolism - Paenalkalicoccus suaedae
KEGG pathway psua00360
Class: Metabolism > Amino acid metabolism
